A KEGG organism pathway
Organism: Mycolicibacterium aurum (Prokaryotes > Bacteria > Actinomycetota > Mycolicibacterium)
Derived from the reference map by orthology, which does not show that the pathway is active here.

Genes
- rnc (NCTC10437_02016): ribonuclease III [K03685; EC 3.1.26.3]
- orn (NCTC10437_03847): oligoribonuclease [K13288; EC 3.1.-.-]

Name of this pathway: Ribosome biogenesis in eukaryotes - Mycolicibacterium aurum
KEGG pathway mauu03008
Class: Genetic Information Processing > Translation

Ribosomes are the cellular factories responsible for making proteins. In eukaryotes, ribosome biogenesis involves the production and correct assembly of four rRNAs and about 80 ribosomal proteins. It requires hundreds of factors not present in the mature particle. In the absence of these proteins, ribosome biogenesis is stalled and cell growth is terminated even under optimal growth conditions. The primary pre-rRNA transcript is assembled into the 90S pre-ribosome, which contains both 40S and 60S assembly factors. Within this complex, the pre-rRNA is cleaved. pre-60S ribosomes are subjected to several sequential processing steps in the nucleoplasm involving numerous assembly intermediates before it is exported to the cytoplasm and matured into the 60S ribosomal subunit. The pre-40S ribosome is matured to the small ribosomal subunit in the cytoplasm by cleavage.
